Reactions with no subsystem in Paraoerskovia marina DSM 21750
Subsystem of EMBL GEMs Paraoerskovia marina DSM 21750, a genome-scale metabolic model of Paraoerskovia marina DSM 21750. It holds 14 reactions and 7 genes.

1. Arsenate reductase (thioredoxin), EC 1.20.4.4
   Arsenate + Reduced thioredoxin → Arsenite + H2O + Oxidized thioredoxin  (cytosol)
   Genes: WP_029251698.1

2. 3 hydroxyacyl CoA dehydratase  3 hydroxydodecanoyl CoA
   (S)-3-Hydroxydodecanoyl-CoA ⇌ H2O + Trans Dodec 2 enoyl CoA  (cytosol)

3. Acetohydroxy acid isomeroreductase, EC 1.1.1.86
   (S)-2-Acetolactate + H+ + NADPH → (R)-2,3-Dihydroxy-3-methylbutanoate + NADP+  (cytosol)
   Genes: WP_029253721.1

4. 3-ketoacyl-CoA thiolase, EC 2.3.1.9
   3-Oxohexanoyl-CoA + CoA → Acetyl-CoA + Butanoyl-CoA  (cytosol)
   Genes: WP_029253534.1 or WP_081829563.1

5. 3-ketoacyl-CoA thiolase, EC 2.3.1.9
   3-Oxooctanoyl-CoA + CoA → Acetyl-CoA + Hexanoyl-CoA (n-C6:0CoA)  (cytosol)
   Genes: WP_029253534.1 or WP_081829563.1

6. 3-ketoacyl-CoA thiolase, EC 2.3.1.9
   3-Oxodecanoyl-CoA + CoA → Acetyl-CoA + Octanoyl-CoA (n-C8:0CoA)  (cytosol)
   Genes: WP_029253534.1 or WP_081829563.1

7. 3-ketoacyl-CoA thiolase, EC 2.3.1.9
   3-Oxododecanoyl-CoA + CoA → Acetyl-CoA + Decanoyl-CoA (n-C10:0CoA)  (cytosol)
   Genes: WP_029253534.1 or WP_081829563.1

8. 3-ketoacyl-CoA thiolase, EC 2.3.1.9
   3-Oxotetradecanoyl-CoA + CoA → Acetyl-CoA + Dodecanoyl-CoA (n-C12:0CoA)  (cytosol)
   Genes: WP_029253534.1 or WP_081829563.1

9. 3-ketoacyl-CoA thiolase, EC 2.3.1.9
   3-Oxohexadecanoyl-CoA + CoA → Acetyl-CoA + Tetradecanoyl-CoA (n-C14:0CoA)  (cytosol)
   Genes: WP_029253534.1 or WP_081829563.1

10. Nicotinate phosphoribosyltransferase
   Nicotinate D-ribonucleotide + Diphosphate ⇌ H+ + Nicotinate + 5-Phospho-alpha-D-ribose 1-diphosphate  (cytosol)
   Genes: WP_081829611.1

11. Phosphoglycerate mutase, EC 5.4.2.12
   3-Phospho-D-glycerate ⇌ D-Glycerate 2-phosphate  (cytosol)
   Genes: WP_029253794.1

12. PPGKr, EC 3.1.3.9
   D-Glucose 6-phosphate + H2O → D-Glucose + Phosphate  (cytosol)
   Genes: WP_029253630.1

13. SCYSSL
   2 Reduced glutathione + S-Sulfo-L-cysteine ⇌ L-Cysteine + Oxidized glutathione + H+ + Sulfite  (cytosol)

14. Biomass reaction
   0.000215957 10-Formyltetrahydrofolate + 0.497466 L-Alanine + 0.000215957 S-Adenosyl-L-methionine + 0.286451 L-Arginine + 0.233442 L-Asparagine + 0.233442 L-Aspartate + 52.4155 ATP + 0.00504062 Calcium + 0.00504062 Chloride + 0.000557809 CoA + 9.68419e-05 Co2+ + 0.129292 CTP + 0.000686609 Cu2+ + 0.0886878 L-Cysteine + 0.0253397 DATP + 0.0261638 DCTP + 0.0261638 DGTP + 0.0253397 DTTP + 0.000215957 FAD + 0.00650293 Fe2+ + 0.00756142 Fe3+ + 0.254849 L-Glutamine + 0.254849 L-Glutamate + 0.59329 Glycine + 0.208303 GTP + 47.0666 H2O + 0.0917461 L-Histidine + 0.281354 L-Isoleucine + 0.189029 Potassium + 0.436303 L-Leucine + 0.332324 L-Lysine + 0.148832 L-Methionine + 0.00840103 Magnesium + 0.000215957 5,10-Methylenetetrahydrofolate + 0.000669178 Mn2+ + 9.68419e-05 Menaquinol 8 + 0.00177318 NAD+ + 0.000432883 NADP+ + 0.179414 L-Phenylalanine + 0.214074 L-Proline + 0.000215957 Pyridoxal 5'-phosphate + 0.000215957 Riboflavin + 0.208977 L-Serine + 0.004201 Sulfate + 0.000215957 5,6,7,8-Tetrahydrofolate + 0.000215957 Thiamine diphosphate + 0.245675 L-Threonine + 0.0550478 L-Tryptophan + 0.133541 L-Tyrosine + 0.0968419 Undecaprenyl-diphospho-N-acetylmuramoyl-(N-acetylglucosamine)-L-ala-D-glu-meso-2,6-diaminopimeloyl-D-ala-D-ala + 0.139553 UTP + 0.409798 L-Valine + 0.000330231 Zinc → 52.2462 ADP + 52.2462 H+ + 52.242 Phosphate + 0.749462 Diphosphate  (cytosol)

Genes: WP_029251698.1, WP_029253721.1, WP_029253534.1, WP_081829563.1, WP_081829611.1, WP_029253794.1, WP_029253630.1